Glycine cleavage in Melissococcus plutonius S1

Genome GCF_000747585.1 (Bacilli); 2 of 5 orthologous groups present.

- GcvH, Glycine cleavage system protein H (lipoate-binding) (COG0509): MEPL_RS09815 (WP_231849680.1, 115 aa)
- Lpd, Dihydrolipoyl dehydrogenase (COG1249; EC 1.8.1.4): MEPL_RS04205 (WP_013773845.1, 468 aa)
Not found in this genome: GcvP1 (COG0403), GcvP2 (COG1003), GcvT (COG0404)
